Complex: Predicted complex AGTRAP-FLRT3-MBLAC2
Organism: Homo sapiens
Complex Portal accession: CPX-17738

Components:
- MBLAC2 (Acyl-coenzyme A thioesterase MBLAC2, UniProt Q68D91)
- AGTRAP (Type-1 angiotensin II receptor-associated protein, UniProt Q6RW13)
- FLRT3 (Leucine-rich repeat transmembrane protein FLRT3, UniProt Q9NZU0)

hu.MAP: huMAP3_05301.1
Evidence: machine learning method evidence used in automatic assertion (ECO:0008004)